Purine nucleoside salvage in Legionella hackeliae

Class: Purine metabolism. Proteins placed by automatic annotation (unreviewed entries).

Other members. Genes: xapA (LHA_1867, A0A0A8UVT8)
